Reactions with no subsystem in Lachancea fermentati (part 9 of 11)
Subsystem of Lachancea_fermentati (Yeast-Species-GEMs, models), a genome-scale metabolic model of Lachancea fermentati. It holds 1877 reactions and 407 genes.

- phosphatidylcholine (1-18:0, 2-18:1) [endoplasmic reticulum membrane] ⇌ phosphatidylcholine (1-18:0, 2-18:1) [cell envelope]. phosphatidylcholine (1-18:0, 2-18:1) transport, ER membrane-cell envelope, no gene assigned.
- phosphatidylcholine (1-18:1, 2-18:1) [endoplasmic reticulum membrane] ⇌ phosphatidylcholine (1-18:1, 2-18:1) [cell envelope]. phosphatidylcholine (1-18:1, 2-18:1) transport, ER membrane-cell envelope, no gene assigned.
- phosphatidyl-L-serine (1-16:0, 2-16:1) [endoplasmic reticulum membrane] ⇌ phosphatidyl-L-serine (1-16:0, 2-16:1) [cell envelope]. phosphatidyl-L-serine (1-16:0, 2-16:1) transport, ER membrane-cell envelope, encoded by A0A1G4M806_LACFM.
- phosphatidyl-L-serine (1-16:1, 2-16:1) [endoplasmic reticulum membrane] ⇌ phosphatidyl-L-serine (1-16:1, 2-16:1) [cell envelope]. phosphatidyl-L-serine (1-16:1, 2-16:1) transport, ER membrane-cell envelope, encoded by A0A1G4M806_LACFM.
- phosphatidyl-L-serine (1-18:0, 2-16:1) [endoplasmic reticulum membrane] ⇌ phosphatidyl-L-serine (1-18:0, 2-16:1) [cell envelope]. phosphatidyl-L-serine (1-18:0, 2-16:1) transport, ER membrane-cell envelope, encoded by A0A1G4M806_LACFM.
- phosphatidyl-L-serine (1-18:1, 2-16:1) [endoplasmic reticulum membrane] ⇌ phosphatidyl-L-serine (1-18:1, 2-16:1) [cell envelope]. phosphatidyl-L-serine (1-18:1, 2-16:1) transport, ER membrane-cell envelope, encoded by A0A1G4M806_LACFM.
- phosphatidyl-L-serine (1-16:1, 2-18:1) [endoplasmic reticulum membrane] ⇌ phosphatidyl-L-serine (1-16:1, 2-18:1) [cell envelope]. phosphatidyl-L-serine (1-16:1, 2-18:1) transport, ER membrane-cell envelope, encoded by A0A1G4M806_LACFM.
- phosphatidyl-L-serine (1-18:0, 2-18:1) [endoplasmic reticulum membrane] ⇌ phosphatidyl-L-serine (1-18:0, 2-18:1) [cell envelope]. phosphatidyl-L-serine (1-18:0, 2-18:1) transport, ER membrane-cell envelope, encoded by A0A1G4M806_LACFM.
- phosphatidyl-L-serine (1-18:1, 2-18:1) [endoplasmic reticulum membrane] ⇌ phosphatidyl-L-serine (1-18:1, 2-18:1) [cell envelope]. phosphatidyl-L-serine (1-18:1, 2-18:1) transport, ER membrane-cell envelope, encoded by A0A1G4M806_LACFM.
- lignoceric acid [cell envelope] ⇌ lignoceric acid [endoplasmic reticulum membrane]. lignoceric acid transport, cell envelope-ER membrane, no gene assigned.
- lignoceric acid [endoplasmic reticulum membrane] ⇌ lignoceric acid [lipid particle]. lignoceric acid transport, ER membrane-lipid particle, no gene assigned.
- CoA + ATP + lignoceric acid ⇌ diphosphate + AMP + tetracosanoyl-CoA in the lipid particle. fatty-acid--CoA ligase (lignoceric acid), lipid particle, encoded by A0A1G4MCT0_LACFM.
- lignoceric acid [endoplasmic reticulum membrane] ⇌ lignoceric acid [endoplasmic reticulum]. lignoceric acid transport, ER membrane-ER, no gene assigned.
- cerotic acid [cell envelope] ⇌ cerotic acid [endoplasmic reticulum membrane]. cerotic acid transport, cell envelope-ER membrane, no gene assigned.
- cerotic acid [endoplasmic reticulum membrane] ⇌ cerotic acid [lipid particle]. cerotic acid transport, ER membrane-lipid particle, no gene assigned.
- CoA + ATP + cerotic acid ⇌ diphosphate + AMP + hexacosanoyl-CoA in the lipid particle. fatty-acid--CoA ligase (cerotic acid), lipid particle, encoded by A0A1G4MCT0_LACFM.
- cerotic acid [endoplasmic reticulum membrane] ⇌ cerotic acid [endoplasmic reticulum]. cerotic acid transport, ER membrane-ER, no gene assigned.
- phosphatidate (1-16:0, 2-16:1) [cell envelope] ⇌ phosphatidate (1-16:0, 2-16:1) [endoplasmic reticulum membrane]. phosphatidate (1-16:0, 2-16:1) transport, cell envelope-ER membrane, no gene assigned.
- phosphatidate (1-16:0, 2-16:1) [endoplasmic reticulum membrane] ⇌ phosphatidate (1-16:0, 2-16:1) [mitochondrial membrane]. phosphatidate (1-16:0, 2-16:1) transport, ER membrane-mitochondrial membrane, no gene assigned.
- phosphatidate (1-16:0, 2-16:1) [endoplasmic reticulum membrane] ⇌ phosphatidate (1-16:0, 2-16:1) [Golgi membrane]. phosphatidate (1-16:0, 2-16:1) transport, ER membrane-Golgi membrane, no gene assigned.
- phosphatidate (1-16:0, 2-16:1) + ATP ⇌ ADP + 1,2-diacylglycerol 3-diphosphate (1-16:0, 2-16:1) in the Golgi membrane. PA kinase (1-16:0, 2-16:1), Golgi membrane, no gene assigned.
- phosphatidate (1-16:0, 2-16:1) [endoplasmic reticulum membrane] ⇌ phosphatidate (1-16:0, 2-16:1) [vacuolar membrane]. phosphatidate (1-16:0, 2-16:1) transport, ER membrane-vacuolar membrane, no gene assigned.
- phosphatidate (1-16:0, 2-16:1) + ATP ⇌ ADP + 1,2-diacylglycerol 3-diphosphate (1-16:0, 2-16:1) in the vacuolar membrane. PA kinase (1-16:0, 2-16:1), vacuolar membrane, no gene assigned.
- phosphatidate (1-16:0, 2-16:1) [endoplasmic reticulum membrane] → 0.64487 phosphatidate backbone [endoplasmic reticulum membrane] + 0.256429 C16:0 chain [cytoplasm] + 0.254413 C16:1 chain [cytoplasm]. phosphatidate (1-16:0, 2-16:1) [endoplasmic reticulum membrane] SLIME rxn, no gene assigned. NOTES: pseudo-reaction part of the SLIMEr formalism (PR #112); units in mg/gDWh
- phosphatidate (1-16:1, 2-16:1) [cell envelope] ⇌ phosphatidate (1-16:1, 2-16:1) [endoplasmic reticulum membrane]. phosphatidate (1-16:1, 2-16:1) transport, cell envelope-ER membrane, no gene assigned.
- phosphatidate (1-16:1, 2-16:1) [endoplasmic reticulum membrane] ⇌ phosphatidate (1-16:1, 2-16:1) [mitochondrial membrane]. phosphatidate (1-16:1, 2-16:1) transport, ER membrane-mitochondrial membrane, no gene assigned.
- phosphatidate (1-16:1, 2-16:1) [endoplasmic reticulum membrane] ⇌ phosphatidate (1-16:1, 2-16:1) [Golgi membrane]. phosphatidate (1-16:1, 2-16:1) transport, ER membrane-Golgi membrane, no gene assigned.
- phosphatidate (1-16:1, 2-16:1) + ATP ⇌ ADP + 1,2-diacylglycerol 3-diphosphate (1-16:1, 2-16:1) in the Golgi membrane. PA kinase (1-16:1, 2-16:1), Golgi membrane, no gene assigned.
- phosphatidate (1-16:1, 2-16:1) [endoplasmic reticulum membrane] ⇌ phosphatidate (1-16:1, 2-16:1) [vacuolar membrane]. phosphatidate (1-16:1, 2-16:1) transport, ER membrane-vacuolar membrane, no gene assigned.
- phosphatidate (1-16:1, 2-16:1) + ATP ⇌ ADP + 1,2-diacylglycerol 3-diphosphate (1-16:1, 2-16:1) in the vacuolar membrane. PA kinase (1-16:1, 2-16:1), vacuolar membrane, no gene assigned.
- phosphatidate (1-16:1, 2-16:1) [endoplasmic reticulum membrane] → 0.64487 phosphatidate backbone [endoplasmic reticulum membrane] + 0.508826 C16:1 chain [cytoplasm]. phosphatidate (1-16:1, 2-16:1) [endoplasmic reticulum membrane] SLIME rxn, no gene assigned. NOTES: pseudo-reaction part of the SLIMEr formalism (PR #112); units in mg/gDWh
- phosphatidate (1-18:0, 2-16:1) [cell envelope] ⇌ phosphatidate (1-18:0, 2-16:1) [endoplasmic reticulum membrane]. phosphatidate (1-18:0, 2-16:1) transport, cell envelope-ER membrane, no gene assigned.
- phosphatidate (1-18:0, 2-16:1) [endoplasmic reticulum membrane] ⇌ phosphatidate (1-18:0, 2-16:1) [mitochondrial membrane]. phosphatidate (1-18:0, 2-16:1) transport, ER membrane-mitochondrial membrane, no gene assigned.
- phosphatidate (1-18:0, 2-16:1) [endoplasmic reticulum membrane] ⇌ phosphatidate (1-18:0, 2-16:1) [Golgi membrane]. phosphatidate (1-18:0, 2-16:1) transport, ER membrane-Golgi membrane, no gene assigned.
- phosphatidate (1-18:0, 2-16:1) + ATP ⇌ ADP + 1,2-diacylglycerol 3-diphosphate (1-18:0, 2-16:1) in the Golgi membrane. PA kinase (1-18:0, 2-16:1), Golgi membrane, no gene assigned.
- phosphatidate (1-18:0, 2-16:1) [endoplasmic reticulum membrane] ⇌ phosphatidate (1-18:0, 2-16:1) [vacuolar membrane]. phosphatidate (1-18:0, 2-16:1) transport, ER membrane-vacuolar membrane, no gene assigned.
- phosphatidate (1-18:0, 2-16:1) + ATP ⇌ ADP + 1,2-diacylglycerol 3-diphosphate (1-18:0, 2-16:1) in the vacuolar membrane. PA kinase (1-18:0, 2-16:1), vacuolar membrane, no gene assigned.
- phosphatidate (1-18:0, 2-16:1) [endoplasmic reticulum membrane] → 0.67494 phosphatidate backbone [endoplasmic reticulum membrane] + 0.254413 C16:1 chain [cytoplasm] + 0.284483 C18:0 chain [cytoplasm]. phosphatidate (1-18:0, 2-16:1) [endoplasmic reticulum membrane] SLIME rxn, no gene assigned. NOTES: pseudo-reaction part of the SLIMEr formalism (PR #112); units in mg/gDWh
- phosphatidate (1-18:1, 2-16:1) [cell envelope] ⇌ phosphatidate (1-18:1, 2-16:1) [endoplasmic reticulum membrane]. phosphatidate (1-18:1, 2-16:1) transport, cell envelope-ER membrane, no gene assigned.
- phosphatidate (1-18:1, 2-16:1) [endoplasmic reticulum membrane] ⇌ phosphatidate (1-18:1, 2-16:1) [mitochondrial membrane]. phosphatidate (1-18:1, 2-16:1) transport, ER membrane-mitochondrial membrane, no gene assigned.
- phosphatidate (1-18:1, 2-16:1) [endoplasmic reticulum membrane] ⇌ phosphatidate (1-18:1, 2-16:1) [Golgi membrane]. phosphatidate (1-18:1, 2-16:1) transport, ER membrane-Golgi membrane, no gene assigned.
- phosphatidate (1-18:1, 2-16:1) + ATP ⇌ ADP + 1,2-diacylglycerol 3-diphosphate (1-18:1, 2-16:1) in the Golgi membrane. PA kinase (1-18:1, 2-16:1), Golgi membrane, no gene assigned.
- phosphatidate (1-18:1, 2-16:1) [endoplasmic reticulum membrane] ⇌ phosphatidate (1-18:1, 2-16:1) [vacuolar membrane]. phosphatidate (1-18:1, 2-16:1) transport, ER membrane-vacuolar membrane, no gene assigned.
- phosphatidate (1-18:1, 2-16:1) + ATP ⇌ ADP + 1,2-diacylglycerol 3-diphosphate (1-18:1, 2-16:1) in the vacuolar membrane. PA kinase (1-18:1, 2-16:1), vacuolar membrane, no gene assigned.
- phosphatidate (1-18:1, 2-16:1) [endoplasmic reticulum membrane] → 0.672924 phosphatidate backbone [endoplasmic reticulum membrane] + 0.254413 C16:1 chain [cytoplasm] + 0.282467 C18:1 chain [cytoplasm]. phosphatidate (1-18:1, 2-16:1) [endoplasmic reticulum membrane] SLIME rxn, no gene assigned. NOTES: pseudo-reaction part of the SLIMEr formalism (PR #112); units in mg/gDWh
- 1-phosphatidyl-1D-myo-inositol 4-phosphate (1-16:0, 2-16:1) [cell envelope] ⇌ 1-phosphatidyl-1D-myo-inositol 4-phosphate (1-16:0, 2-16:1) [endoplasmic reticulum membrane]. 1-phosphatidyl-1D-myo-inositol 4-phosphate (1-16:0, 2-16:1) transport, cell envelope-ER membrane, no gene assigned.
- 1-phosphatidyl-1D-myo-inositol 4-phosphate (1-16:1, 2-16:1) [cell envelope] ⇌ 1-phosphatidyl-1D-myo-inositol 4-phosphate (1-16:1, 2-16:1) [endoplasmic reticulum membrane]. 1-phosphatidyl-1D-myo-inositol 4-phosphate (1-16:1, 2-16:1) transport, cell envelope-ER membrane, no gene assigned.
- 1-phosphatidyl-1D-myo-inositol 4-phosphate (1-18:0, 2-16:1) [cell envelope] ⇌ 1-phosphatidyl-1D-myo-inositol 4-phosphate (1-18:0, 2-16:1) [endoplasmic reticulum membrane]. 1-phosphatidyl-1D-myo-inositol 4-phosphate (1-18:0, 2-16:1) transport, cell envelope-ER membrane, no gene assigned.
- 1-phosphatidyl-1D-myo-inositol 4-phosphate (1-18:1, 2-16:1) [cell envelope] ⇌ 1-phosphatidyl-1D-myo-inositol 4-phosphate (1-18:1, 2-16:1) [endoplasmic reticulum membrane]. 1-phosphatidyl-1D-myo-inositol 4-phosphate (1-18:1, 2-16:1) transport, cell envelope-ER membrane, no gene assigned.
- 1-phosphatidyl-1D-myo-inositol 4-phosphate (1-16:0, 2-18:1) [cell envelope] ⇌ 1-phosphatidyl-1D-myo-inositol 4-phosphate (1-16:0, 2-18:1) [endoplasmic reticulum membrane]. 1-phosphatidyl-1D-myo-inositol 4-phosphate (1-16:0, 2-18:1) transport, cell envelope-ER membrane, no gene assigned.
- 1-phosphatidyl-1D-myo-inositol 4-phosphate (1-16:1, 2-18:1) [cell envelope] ⇌ 1-phosphatidyl-1D-myo-inositol 4-phosphate (1-16:1, 2-18:1) [endoplasmic reticulum membrane]. 1-phosphatidyl-1D-myo-inositol 4-phosphate (1-16:1, 2-18:1) transport, cell envelope-ER membrane, no gene assigned.
- 1-phosphatidyl-1D-myo-inositol 4-phosphate (1-18:0, 2-18:1) [cell envelope] ⇌ 1-phosphatidyl-1D-myo-inositol 4-phosphate (1-18:0, 2-18:1) [endoplasmic reticulum membrane]. 1-phosphatidyl-1D-myo-inositol 4-phosphate (1-18:0, 2-18:1) transport, cell envelope-ER membrane, no gene assigned.
- 1-phosphatidyl-1D-myo-inositol 4-phosphate (1-18:1, 2-18:1) [cell envelope] ⇌ 1-phosphatidyl-1D-myo-inositol 4-phosphate (1-18:1, 2-18:1) [endoplasmic reticulum membrane]. 1-phosphatidyl-1D-myo-inositol 4-phosphate (1-18:1, 2-18:1) transport, cell envelope-ER membrane, no gene assigned.
- 1-phosphatidyl-1D-myo-inositol 4,5-bisphosphate (1-16:0, 2-16:1) [cell envelope] ⇌ 1-phosphatidyl-1D-myo-inositol 4,5-bisphosphate (1-16:0, 2-16:1) [endoplasmic reticulum membrane]. 1-phosphatidyl-1D-myo-inositol 4,5-bisphosphate (1-16:0, 2-16:1) transport, cell envelope-ER membrane, no gene assigned.
- 1-phosphatidyl-1D-myo-inositol 4,5-bisphosphate (1-16:1, 2-16:1) [cell envelope] ⇌ 1-phosphatidyl-1D-myo-inositol 4,5-bisphosphate (1-16:1, 2-16:1) [endoplasmic reticulum membrane]. 1-phosphatidyl-1D-myo-inositol 4,5-bisphosphate (1-16:1, 2-16:1) transport, cell envelope-ER membrane, no gene assigned.
- 1-phosphatidyl-1D-myo-inositol 4,5-bisphosphate (1-18:0, 2-16:1) [cell envelope] ⇌ 1-phosphatidyl-1D-myo-inositol 4,5-bisphosphate (1-18:0, 2-16:1) [endoplasmic reticulum membrane]. 1-phosphatidyl-1D-myo-inositol 4,5-bisphosphate (1-18:0, 2-16:1) transport, cell envelope-ER membrane, no gene assigned.
- 1-phosphatidyl-1D-myo-inositol 4,5-bisphosphate (1-18:1, 2-16:1) [cell envelope] ⇌ 1-phosphatidyl-1D-myo-inositol 4,5-bisphosphate (1-18:1, 2-16:1) [endoplasmic reticulum membrane]. 1-phosphatidyl-1D-myo-inositol 4,5-bisphosphate (1-18:1, 2-16:1) transport, cell envelope-ER membrane, no gene assigned.
- 1-phosphatidyl-1D-myo-inositol 4,5-bisphosphate (1-16:0, 2-18:1) [cell envelope] ⇌ 1-phosphatidyl-1D-myo-inositol 4,5-bisphosphate (1-16:0, 2-18:1) [endoplasmic reticulum membrane]. 1-phosphatidyl-1D-myo-inositol 4,5-bisphosphate (1-16:0, 2-18:1) transport, cell envelope-ER membrane, no gene assigned.
- 1-phosphatidyl-1D-myo-inositol 4,5-bisphosphate (1-16:1, 2-18:1) [cell envelope] ⇌ 1-phosphatidyl-1D-myo-inositol 4,5-bisphosphate (1-16:1, 2-18:1) [endoplasmic reticulum membrane]. 1-phosphatidyl-1D-myo-inositol 4,5-bisphosphate (1-16:1, 2-18:1) transport, cell envelope-ER membrane, no gene assigned.
- 1-phosphatidyl-1D-myo-inositol 4,5-bisphosphate (1-18:0, 2-18:1) [cell envelope] ⇌ 1-phosphatidyl-1D-myo-inositol 4,5-bisphosphate (1-18:0, 2-18:1) [endoplasmic reticulum membrane]. 1-phosphatidyl-1D-myo-inositol 4,5-bisphosphate (1-18:0, 2-18:1) transport, cell envelope-ER membrane, no gene assigned.
- 1-phosphatidyl-1D-myo-inositol 4,5-bisphosphate (1-18:1, 2-18:1) [cell envelope] ⇌ 1-phosphatidyl-1D-myo-inositol 4,5-bisphosphate (1-18:1, 2-18:1) [endoplasmic reticulum membrane]. 1-phosphatidyl-1D-myo-inositol 4,5-bisphosphate (1-18:1, 2-18:1) transport, cell envelope-ER membrane, no gene assigned.
- zymosteryl palmitoleate [endoplasmic reticulum membrane] ⇌ zymosteryl palmitoleate [cell envelope]. zymosteryl palmitoleate transport, ER membrane-cell envelope, no gene assigned.
- zymosteryl oleate [endoplasmic reticulum membrane] ⇌ zymosteryl oleate [cell envelope]. zymosteryl oleate transport, ER membrane-cell envelope, no gene assigned.
- phosphate [endoplasmic reticulum] → phosphate [endoplasmic reticulum membrane]. phosphate transport, ER-ER membrane, no gene assigned.
- 1-phosphatidyl-1D-myo-inositol 3,5-bisphosphate (1-16:0, 2-16:1) [vacuolar membrane] ⇌ 1-phosphatidyl-1D-myo-inositol 3,5-bisphosphate (1-16:0, 2-16:1) [cell envelope]. 1-phosphatidyl-1D-myo-inositol 3,5-bisphosphate (1-16:0, 2-16:1) transport, vacuolar membrane-cell envelope, no gene assigned.
- 1-phosphatidyl-1D-myo-inositol 3,5-bisphosphate (1-16:1, 2-16:1) [vacuolar membrane] ⇌ 1-phosphatidyl-1D-myo-inositol 3,5-bisphosphate (1-16:1, 2-16:1) [cell envelope]. 1-phosphatidyl-1D-myo-inositol 3,5-bisphosphate (1-16:1, 2-16:1) transport, vacuolar membrane-cell envelope, no gene assigned.
- 1-phosphatidyl-1D-myo-inositol 3,5-bisphosphate (1-18:0, 2-16:1) [vacuolar membrane] ⇌ 1-phosphatidyl-1D-myo-inositol 3,5-bisphosphate (1-18:0, 2-16:1) [cell envelope]. 1-phosphatidyl-1D-myo-inositol 3,5-bisphosphate (1-18:0, 2-16:1) transport, vacuolar membrane-cell envelope, no gene assigned.
- 1-phosphatidyl-1D-myo-inositol 3,5-bisphosphate (1-18:1, 2-16:1) [vacuolar membrane] ⇌ 1-phosphatidyl-1D-myo-inositol 3,5-bisphosphate (1-18:1, 2-16:1) [cell envelope]. 1-phosphatidyl-1D-myo-inositol 3,5-bisphosphate (1-18:1, 2-16:1) transport, vacuolar membrane-cell envelope, no gene assigned.
- 1-phosphatidyl-1D-myo-inositol 3,5-bisphosphate (1-16:0, 2-18:1) [vacuolar membrane] ⇌ 1-phosphatidyl-1D-myo-inositol 3,5-bisphosphate (1-16:0, 2-18:1) [cell envelope]. 1-phosphatidyl-1D-myo-inositol 3,5-bisphosphate (1-16:0, 2-18:1) transport, vacuolar membrane-cell envelope, no gene assigned.
- 1-phosphatidyl-1D-myo-inositol 3,5-bisphosphate (1-16:1, 2-18:1) [vacuolar membrane] ⇌ 1-phosphatidyl-1D-myo-inositol 3,5-bisphosphate (1-16:1, 2-18:1) [cell envelope]. 1-phosphatidyl-1D-myo-inositol 3,5-bisphosphate (1-16:1, 2-18:1) transport, vacuolar membrane-cell envelope, no gene assigned.
- 1-phosphatidyl-1D-myo-inositol 3,5-bisphosphate (1-18:0, 2-18:1) [vacuolar membrane] ⇌ 1-phosphatidyl-1D-myo-inositol 3,5-bisphosphate (1-18:0, 2-18:1) [cell envelope]. 1-phosphatidyl-1D-myo-inositol 3,5-bisphosphate (1-18:0, 2-18:1) transport, vacuolar membrane-cell envelope, no gene assigned.
- 1-phosphatidyl-1D-myo-inositol 3,5-bisphosphate (1-18:1, 2-18:1) [vacuolar membrane] ⇌ 1-phosphatidyl-1D-myo-inositol 3,5-bisphosphate (1-18:1, 2-18:1) [cell envelope]. 1-phosphatidyl-1D-myo-inositol 3,5-bisphosphate (1-18:1, 2-18:1) transport, vacuolar membrane-cell envelope, no gene assigned.
- H+ [mitochondrion] ⇌ H+ [mitochondrial membrane]. H+ transport, mitochondrion-mitochondrial membrane, no gene assigned.
- CMP [mitochondrion] ⇌ CMP [mitochondrial membrane]. CMP transport, mitochondrion-mitochondrial membrane, encoded by A0A1G4MIA7_LACFM.
- phosphate [mitochondrion] ⇌ phosphate [mitochondrial membrane]. phosphate transport, mitochondrion-mitochondrial membrane, encoded by A0A1G4M7Y1_LACFM or A0A1G4M749_LACFM.
- diphosphate [mitochondrion] ⇌ diphosphate [mitochondrial membrane]. diphosphate transport, mitochondrion-mitochondrial membrane, no gene assigned.
- ATP + H2O → ADP + H+ + phosphate in the cytoplasm. non-growth associated maintenance reaction, no gene assigned.
- 0.527012 Ala-tRNA(Ala) + 0.184592 Arg-tRNA(Arg) + 0.11682 Asn-tRNA(Asn) + 0.341731 Asp-tRNA(Asp) + 0.00758126 Cys-tRNA(Cys) + 0.12107 Gln-tRNA(Gln) + 0.34667 Glu-tRNA(Glu) + 0.333575 Gly-tRNA(Gly) + 0.0761572 His-tRNA(His) + 0.22135 Ile-tRNA(Ile) + 0.340467 Leu-tRNA(Leu) + 0.328751 Lys-tRNA(Lys) + 0.0582379 Met-tRNA(Met) + 0.153808 Phe-tRNA(Phe) + 0.189187 Pro-tRNA(Pro) + 0.212964 Ser-tRNA(Ser) + 0.219857 Thr-tRNA(Thr) + 0.0326224 Trp-tRNA(Trp) + 0.117165 Tyr-tRNA(Tyr) + 0.30394 Val-tRNA(Val) → 0.527012 tRNA(Ala) + 0.184592 tRNA(Arg) + 0.11682 tRNA(Asn) + 0.341731 tRNA(Asp) + 0.00758126 tRNA(Cys) + 0.12107 tRNA(Gln) + 0.34667 tRNA(Glu) + 0.333575 tRNA(Gly) + 0.0761572 tRNA(His) + 0.22135 tRNA(Ile) + 0.340467 tRNA(Leu) + 0.328751 tRNA(Lys) + 0.0582379 tRNA(Met) + 0.153808 tRNA(Phe) + 0.189187 tRNA(Pro) + 0.212964 tRNA(Ser) + 0.219857 tRNA(Thr) + 0.0326224 tRNA(Trp) + 0.117165 tRNA(Tyr) + 0.30394 tRNA(Val) + protein in the cytoplasm. protein pseudoreaction, no gene assigned.
- Arg-tRNA(Arg) + Protein ⇌ H+ + tRNA(Arg) + L-Arginyl-protein in the cytoplasm. L-arginyl-tRNA(Arg):protein arginyltransferase (EC 2.3.2.8), encoded by A0A1G4MB71_LACFM. NOTES: added after new annotation (PR #142)
- ceramide-1 (C24) [Golgi] → 0.652142 ceramide backbone [Golgi] + 0.284483 C18:0 chain [cytoplasm] + 0.368644 C24:0 chain [cytoplasm]. ceramide-1 (C24) [Golgi] SLIME rxn, no gene assigned. NOTES: pseudo-reaction part of the SLIMEr formalism (PR #112); units in mg/gDWh
- ceramide-1 (C26) [Golgi] → 0.680196 ceramide backbone [Golgi] + 0.284483 C18:0 chain [cytoplasm] + 0.396698 C26:0 chain [cytoplasm]. ceramide-1 (C26) [Golgi] SLIME rxn, no gene assigned. NOTES: pseudo-reaction part of the SLIMEr formalism (PR #112); units in mg/gDWh
- ceramide-2 (C24) [Golgi] → 0.668141 ceramide backbone [Golgi] + 0.284483 C18:0 chain [cytoplasm] + 0.368644 C24:0 chain [cytoplasm]. ceramide-2 (C24) [Golgi] SLIME rxn, no gene assigned. NOTES: pseudo-reaction part of the SLIMEr formalism (PR #112); units in mg/gDWh
- ceramide-2 (C26) [Golgi] → 0.696195 ceramide backbone [Golgi] + 0.284483 C18:0 chain [cytoplasm] + 0.396698 C26:0 chain [cytoplasm]. ceramide-2 (C26) [Golgi] SLIME rxn, no gene assigned. NOTES: pseudo-reaction part of the SLIMEr formalism (PR #112); units in mg/gDWh
- ceramide-4 (C24) [Golgi] → 0.70014 ceramide backbone [Golgi] + 0.284483 C18:0 chain [cytoplasm] + 0.368644 C24:0 chain [cytoplasm]. ceramide-4 (C24) [Golgi] SLIME rxn, no gene assigned. NOTES: pseudo-reaction part of the SLIMEr formalism (PR #112); units in mg/gDWh
- ceramide-4 (C26) [Golgi] → 0.728194 ceramide backbone [Golgi] + 0.284483 C18:0 chain [cytoplasm] + 0.396698 C26:0 chain [cytoplasm]. ceramide-4 (C26) [Golgi] SLIME rxn, no gene assigned. NOTES: pseudo-reaction part of the SLIMEr formalism (PR #112); units in mg/gDWh
- phytosphingosine [endoplasmic reticulum] → 0.317513 long-chain base backbone [endoplasmic reticulum] + 0.284483 C18:0 chain [cytoplasm]. phytosphingosine [endoplasmic reticulum] SLIME rxn, no gene assigned. NOTES: pseudo-reaction part of the SLIMEr formalism (PR #112); units in mg/gDWh
- long-chain base backbone [endoplasmic reticulum] → long-chain base backbone [cytoplasm]. long-chain base transport, no gene assigned. NOTES: pseudo-reaction part of the SLIMEr formalism (PR #112); units in mg/gDWh
- phytosphingosine 1-phosphate [endoplasmic reticulum] → 0.397493 long-chain base phosphate backbone [endoplasmic reticulum] + 0.284483 C18:0 chain [cytoplasm]. phytosphingosine 1-phosphate [endoplasmic reticulum] SLIME rxn, no gene assigned. NOTES: pseudo-reaction part of the SLIMEr formalism (PR #112); units in mg/gDWh
- long-chain base phosphate backbone [endoplasmic reticulum] → long-chain base phosphate backbone [cytoplasm]. long-chain base phosphate transport, no gene assigned. NOTES: pseudo-reaction part of the SLIMEr formalism (PR #112); units in mg/gDWh
- sphinganine [endoplasmic reticulum] → 0.302521 long-chain base backbone [endoplasmic reticulum] + 0.284483 C18:0 chain [cytoplasm]. sphinganine [endoplasmic reticulum] SLIME rxn, no gene assigned. NOTES: pseudo-reaction part of the SLIMEr formalism (PR #112); units in mg/gDWh
- sphinganine 1-phosphate [endoplasmic reticulum] → 0.380485 long-chain base phosphate backbone [endoplasmic reticulum] + 0.284483 C18:0 chain [cytoplasm]. sphinganine 1-phosphate [endoplasmic reticulum] SLIME rxn, no gene assigned. NOTES: pseudo-reaction part of the SLIMEr formalism (PR #112); units in mg/gDWh
- sn-2-acyl-1-lysophosphatidylinositol (16:1) [endoplasmic reticulum membrane] → 0.564567 sn-2-acyl-1-lysophosphatidylinositol backbone [endoplasmic reticulum membrane] + 0.254413 C16:1 chain [cytoplasm]. sn-2-acyl-1-lysophosphatidylinositol (16:1) [endoplasmic reticulum membrane] SLIME rxn, no gene assigned. NOTES: pseudo-reaction part of the SLIMEr formalism (PR #112); units in mg/gDWh
- sn-2-acyl-1-lysophosphatidylinositol backbone [endoplasmic reticulum membrane] → sn-2-acyl-1-lysophosphatidylinositol backbone [cytoplasm]. sn-2-acyl-1-lysophosphatidylinositol transport, no gene assigned. NOTES: pseudo-reaction part of the SLIMEr formalism (PR #112); units in mg/gDWh
- sn-2-acyl-1-lysophosphatidylinositol (18:1) [endoplasmic reticulum membrane] → 0.592621 sn-2-acyl-1-lysophosphatidylinositol backbone [endoplasmic reticulum membrane] + 0.282467 C18:1 chain [cytoplasm]. sn-2-acyl-1-lysophosphatidylinositol (18:1) [endoplasmic reticulum membrane] SLIME rxn, no gene assigned. NOTES: pseudo-reaction part of the SLIMEr formalism (PR #112); units in mg/gDWh
- phosphatidylglycerol (1-16:0, 2-16:1) [mitochondrial membrane] → 0.720965 phosphatidylglycerol backbone [mitochondrial membrane] + 0.256429 C16:0 chain [cytoplasm] + 0.254413 C16:1 chain [cytoplasm]. phosphatidylglycerol (1-16:0, 2-16:1) [mitochondrial membrane] SLIME rxn, no gene assigned. NOTES: pseudo-reaction part of the SLIMEr formalism (PR #112); units in mg/gDWh
- phosphatidylglycerol backbone [mitochondrial membrane] → phosphatidylglycerol backbone [cytoplasm]. phosphatidylglycerol transport, no gene assigned. NOTES: pseudo-reaction part of the SLIMEr formalism (PR #112); units in mg/gDWh
- phosphatidylglycerol (1-16:1, 2-16:1) [mitochondrial membrane] → 0.71895 phosphatidylglycerol backbone [mitochondrial membrane] + 0.508826 C16:1 chain [cytoplasm]. phosphatidylglycerol (1-16:1, 2-16:1) [mitochondrial membrane] SLIME rxn, no gene assigned. NOTES: pseudo-reaction part of the SLIMEr formalism (PR #112); units in mg/gDWh
- phosphatidylglycerol (1-18:0, 2-16:1) [mitochondrial membrane] → 0.749019 phosphatidylglycerol backbone [mitochondrial membrane] + 0.254413 C16:1 chain [cytoplasm] + 0.284483 C18:0 chain [cytoplasm]. phosphatidylglycerol (1-18:0, 2-16:1) [mitochondrial membrane] SLIME rxn, no gene assigned. NOTES: pseudo-reaction part of the SLIMEr formalism (PR #112); units in mg/gDWh
- phosphatidylglycerol (1-18:1, 2-16:1) [mitochondrial membrane] → 0.747003 phosphatidylglycerol backbone [mitochondrial membrane] + 0.254413 C16:1 chain [cytoplasm] + 0.282467 C18:1 chain [cytoplasm]. phosphatidylglycerol (1-18:1, 2-16:1) [mitochondrial membrane] SLIME rxn, no gene assigned. NOTES: pseudo-reaction part of the SLIMEr formalism (PR #112); units in mg/gDWh
- phosphatidylglycerol (1-16:0, 2-18:1) [mitochondrial membrane] → 0.749019 phosphatidylglycerol backbone [mitochondrial membrane] + 0.256429 C16:0 chain [cytoplasm] + 0.282467 C18:1 chain [cytoplasm]. phosphatidylglycerol (1-16:0, 2-18:1) [mitochondrial membrane] SLIME rxn, no gene assigned. NOTES: pseudo-reaction part of the SLIMEr formalism (PR #112); units in mg/gDWh
- phosphatidylglycerol (1-16:1, 2-18:1) [mitochondrial membrane] → 0.747003 phosphatidylglycerol backbone [mitochondrial membrane] + 0.254413 C16:1 chain [cytoplasm] + 0.282467 C18:1 chain [cytoplasm]. phosphatidylglycerol (1-16:1, 2-18:1) [mitochondrial membrane] SLIME rxn, no gene assigned. NOTES: pseudo-reaction part of the SLIMEr formalism (PR #112); units in mg/gDWh
- cardiolipin (1-16:0, 2-16:1, 3-16:0, 4-16:1) [mitochondrial membrane] → 1.35185 cardiolipin backbone [mitochondrial membrane] + 0.512858 C16:0 chain [cytoplasm] + 0.508826 C16:1 chain [cytoplasm]. cardiolipin (1-16:0, 2-16:1, 3-16:0, 4-16:1) [mitochondrial membrane] SLIME rxn, no gene assigned. NOTES: pseudo-reaction part of the SLIMEr formalism (PR #112); units in mg/gDWh
- cardiolipin backbone [mitochondrial membrane] → cardiolipin backbone [cytoplasm]. cardiolipin transport, no gene assigned. NOTES: pseudo-reaction part of the SLIMEr formalism (PR #112); units in mg/gDWh
- cardiolipin (1-16:0, 2-16:1, 3-16:1, 4-16:1) [mitochondrial membrane] → 1.34782 cardiolipin backbone [mitochondrial membrane] + 0.256429 C16:0 chain [cytoplasm] + 0.763239 C16:1 chain [cytoplasm]. cardiolipin (1-16:0, 2-16:1, 3-16:1, 4-16:1) [mitochondrial membrane] SLIME rxn, no gene assigned. NOTES: pseudo-reaction part of the SLIMEr formalism (PR #112); units in mg/gDWh
- cardiolipin (1-16:0, 2-16:1, 3-18:0, 4-16:1) [mitochondrial membrane] → 1.37991 cardiolipin backbone [mitochondrial membrane] + 0.256429 C16:0 chain [cytoplasm] + 0.508826 C16:1 chain [cytoplasm] + 0.284483 C18:0 chain [cytoplasm]. cardiolipin (1-16:0, 2-16:1, 3-18:0, 4-16:1) [mitochondrial membrane] SLIME rxn, no gene assigned. NOTES: pseudo-reaction part of the SLIMEr formalism (PR #112); units in mg/gDWh
- cardiolipin (1-16:0, 2-16:1, 3-18:1, 4-16:1) [mitochondrial membrane] → 1.37587 cardiolipin backbone [mitochondrial membrane] + 0.256429 C16:0 chain [cytoplasm] + 0.508826 C16:1 chain [cytoplasm] + 0.282467 C18:1 chain [cytoplasm]. cardiolipin (1-16:0, 2-16:1, 3-18:1, 4-16:1) [mitochondrial membrane] SLIME rxn, no gene assigned. NOTES: pseudo-reaction part of the SLIMEr formalism (PR #112); units in mg/gDWh
- cardiolipin (1-16:0, 2-16:1, 3-16:0, 4-18:1) [mitochondrial membrane] → 1.37991 cardiolipin backbone [mitochondrial membrane] + 0.512858 C16:0 chain [cytoplasm] + 0.254413 C16:1 chain [cytoplasm] + 0.282467 C18:1 chain [cytoplasm]. cardiolipin (1-16:0, 2-16:1, 3-16:0, 4-18:1) [mitochondrial membrane] SLIME rxn, no gene assigned. NOTES: pseudo-reaction part of the SLIMEr formalism (PR #112); units in mg/gDWh
- cardiolipin (1-16:0, 2-16:1, 3-16:1, 4-18:1) [mitochondrial membrane] → 1.37587 cardiolipin backbone [mitochondrial membrane] + 0.256429 C16:0 chain [cytoplasm] + 0.508826 C16:1 chain [cytoplasm] + 0.282467 C18:1 chain [cytoplasm]. cardiolipin (1-16:0, 2-16:1, 3-16:1, 4-18:1) [mitochondrial membrane] SLIME rxn, no gene assigned. NOTES: pseudo-reaction part of the SLIMEr formalism (PR #112); units in mg/gDWh
- cardiolipin (1-16:1, 2-16:1, 3-16:0, 4-16:1) [mitochondrial membrane] → 1.34984 cardiolipin backbone [mitochondrial membrane] + 0.256429 C16:0 chain [cytoplasm] + 0.763239 C16:1 chain [cytoplasm]. cardiolipin (1-16:1, 2-16:1, 3-16:0, 4-16:1) [mitochondrial membrane] SLIME rxn, no gene assigned. NOTES: pseudo-reaction part of the SLIMEr formalism (PR #112); units in mg/gDWh
- cardiolipin (1-16:1, 2-16:1, 3-16:1, 4-16:1) [mitochondrial membrane] → 1.3458 cardiolipin backbone [mitochondrial membrane] + 1.01765 C16:1 chain [cytoplasm]. cardiolipin (1-16:1, 2-16:1, 3-16:1, 4-16:1) [mitochondrial membrane] SLIME rxn, no gene assigned. NOTES: pseudo-reaction part of the SLIMEr formalism (PR #112); units in mg/gDWh
- cardiolipin (1-16:1, 2-16:1, 3-18:0, 4-16:1) [mitochondrial membrane] → 1.37789 cardiolipin backbone [mitochondrial membrane] + 0.763239 C16:1 chain [cytoplasm] + 0.284483 C18:0 chain [cytoplasm]. cardiolipin (1-16:1, 2-16:1, 3-18:0, 4-16:1) [mitochondrial membrane] SLIME rxn, no gene assigned. NOTES: pseudo-reaction part of the SLIMEr formalism (PR #112); units in mg/gDWh
- cardiolipin (1-16:1, 2-16:1, 3-18:1, 4-16:1) [mitochondrial membrane] → 1.37386 cardiolipin backbone [mitochondrial membrane] + 0.763239 C16:1 chain [cytoplasm] + 0.282467 C18:1 chain [cytoplasm]. cardiolipin (1-16:1, 2-16:1, 3-18:1, 4-16:1) [mitochondrial membrane] SLIME rxn, no gene assigned. NOTES: pseudo-reaction part of the SLIMEr formalism (PR #112); units in mg/gDWh
- cardiolipin (1-16:1, 2-16:1, 3-16:0, 4-18:1) [mitochondrial membrane] → 1.37789 cardiolipin backbone [mitochondrial membrane] + 0.256429 C16:0 chain [cytoplasm] + 0.508826 C16:1 chain [cytoplasm] + 0.282467 C18:1 chain [cytoplasm]. cardiolipin (1-16:1, 2-16:1, 3-16:0, 4-18:1) [mitochondrial membrane] SLIME rxn, no gene assigned. NOTES: pseudo-reaction part of the SLIMEr formalism (PR #112); units in mg/gDWh
- cardiolipin (1-16:1, 2-16:1, 3-16:1, 4-18:1) [mitochondrial membrane] → 1.37386 cardiolipin backbone [mitochondrial membrane] + 0.763239 C16:1 chain [cytoplasm] + 0.282467 C18:1 chain [cytoplasm]. cardiolipin (1-16:1, 2-16:1, 3-16:1, 4-18:1) [mitochondrial membrane] SLIME rxn, no gene assigned. NOTES: pseudo-reaction part of the SLIMEr formalism (PR #112); units in mg/gDWh
- cardiolipin (1-18:0, 2-16:1, 3-16:0, 4-16:1) [mitochondrial membrane] → 1.37991 cardiolipin backbone [mitochondrial membrane] + 0.256429 C16:0 chain [cytoplasm] + 0.508826 C16:1 chain [cytoplasm] + 0.284483 C18:0 chain [cytoplasm]. cardiolipin (1-18:0, 2-16:1, 3-16:0, 4-16:1) [mitochondrial membrane] SLIME rxn, no gene assigned. NOTES: pseudo-reaction part of the SLIMEr formalism (PR #112); units in mg/gDWh
- cardiolipin (1-18:0, 2-16:1, 3-16:1, 4-16:1) [mitochondrial membrane] → 1.37587 cardiolipin backbone [mitochondrial membrane] + 0.763239 C16:1 chain [cytoplasm] + 0.284483 C18:0 chain [cytoplasm]. cardiolipin (1-18:0, 2-16:1, 3-16:1, 4-16:1) [mitochondrial membrane] SLIME rxn, no gene assigned. NOTES: pseudo-reaction part of the SLIMEr formalism (PR #112); units in mg/gDWh
- cardiolipin (1-18:0, 2-16:1, 3-18:0, 4-16:1) [mitochondrial membrane] → 1.40796 cardiolipin backbone [mitochondrial membrane] + 0.508826 C16:1 chain [cytoplasm] + 0.568965 C18:0 chain [cytoplasm]. cardiolipin (1-18:0, 2-16:1, 3-18:0, 4-16:1) [mitochondrial membrane] SLIME rxn, no gene assigned. NOTES: pseudo-reaction part of the SLIMEr formalism (PR #112); units in mg/gDWh
- cardiolipin (1-18:0, 2-16:1, 3-18:1, 4-16:1) [mitochondrial membrane] → 1.40393 cardiolipin backbone [mitochondrial membrane] + 0.508826 C16:1 chain [cytoplasm] + 0.284483 C18:0 chain [cytoplasm] + 0.282467 C18:1 chain [cytoplasm]. cardiolipin (1-18:0, 2-16:1, 3-18:1, 4-16:1) [mitochondrial membrane] SLIME rxn, no gene assigned. NOTES: pseudo-reaction part of the SLIMEr formalism (PR #112); units in mg/gDWh
- cardiolipin (1-18:0, 2-16:1, 3-16:0, 4-18:1) [mitochondrial membrane] → 1.40796 cardiolipin backbone [mitochondrial membrane] + 0.256429 C16:0 chain [cytoplasm] + 0.254413 C16:1 chain [cytoplasm] + 0.284483 C18:0 chain [cytoplasm] + 0.282467 C18:1 chain [cytoplasm]. cardiolipin (1-18:0, 2-16:1, 3-16:0, 4-18:1) [mitochondrial membrane] SLIME rxn, no gene assigned. NOTES: pseudo-reaction part of the SLIMEr formalism (PR #112); units in mg/gDWh
- cardiolipin (1-18:0, 2-16:1, 3-16:1, 4-18:1) [mitochondrial membrane] → 1.40393 cardiolipin backbone [mitochondrial membrane] + 0.508826 C16:1 chain [cytoplasm] + 0.284483 C18:0 chain [cytoplasm] + 0.282467 C18:1 chain [cytoplasm]. cardiolipin (1-18:0, 2-16:1, 3-16:1, 4-18:1) [mitochondrial membrane] SLIME rxn, no gene assigned. NOTES: pseudo-reaction part of the SLIMEr formalism (PR #112); units in mg/gDWh
- cardiolipin (1-18:1, 2-16:1, 3-16:0, 4-16:1) [mitochondrial membrane] → 1.37789 cardiolipin backbone [mitochondrial membrane] + 0.256429 C16:0 chain [cytoplasm] + 0.508826 C16:1 chain [cytoplasm] + 0.282467 C18:1 chain [cytoplasm]. cardiolipin (1-18:1, 2-16:1, 3-16:0, 4-16:1) [mitochondrial membrane] SLIME rxn, no gene assigned. NOTES: pseudo-reaction part of the SLIMEr formalism (PR #112); units in mg/gDWh
- cardiolipin (1-18:1, 2-16:1, 3-16:1, 4-16:1) [mitochondrial membrane] → 1.37386 cardiolipin backbone [mitochondrial membrane] + 0.763239 C16:1 chain [cytoplasm] + 0.282467 C18:1 chain [cytoplasm]. cardiolipin (1-18:1, 2-16:1, 3-16:1, 4-16:1) [mitochondrial membrane] SLIME rxn, no gene assigned. NOTES: pseudo-reaction part of the SLIMEr formalism (PR #112); units in mg/gDWh
- cardiolipin (1-18:1, 2-16:1, 3-18:0, 4-16:1) [mitochondrial membrane] → 1.40594 cardiolipin backbone [mitochondrial membrane] + 0.508826 C16:1 chain [cytoplasm] + 0.284483 C18:0 chain [cytoplasm] + 0.282467 C18:1 chain [cytoplasm]. cardiolipin (1-18:1, 2-16:1, 3-18:0, 4-16:1) [mitochondrial membrane] SLIME rxn, no gene assigned. NOTES: pseudo-reaction part of the SLIMEr formalism (PR #112); units in mg/gDWh
- cardiolipin (1-18:1, 2-16:1, 3-18:1, 4-16:1) [mitochondrial membrane] → 1.40191 cardiolipin backbone [mitochondrial membrane] + 0.508826 C16:1 chain [cytoplasm] + 0.564934 C18:1 chain [cytoplasm]. cardiolipin (1-18:1, 2-16:1, 3-18:1, 4-16:1) [mitochondrial membrane] SLIME rxn, no gene assigned. NOTES: pseudo-reaction part of the SLIMEr formalism (PR #112); units in mg/gDWh
- cardiolipin (1-18:1, 2-16:1, 3-16:0, 4-18:1) [mitochondrial membrane] → 1.40594 cardiolipin backbone [mitochondrial membrane] + 0.256429 C16:0 chain [cytoplasm] + 0.254413 C16:1 chain [cytoplasm] + 0.564934 C18:1 chain [cytoplasm]. cardiolipin (1-18:1, 2-16:1, 3-16:0, 4-18:1) [mitochondrial membrane] SLIME rxn, no gene assigned. NOTES: pseudo-reaction part of the SLIMEr formalism (PR #112); units in mg/gDWh
- cardiolipin (1-18:1, 2-16:1, 3-16:1, 4-18:1) [mitochondrial membrane] → 1.40191 cardiolipin backbone [mitochondrial membrane] + 0.508826 C16:1 chain [cytoplasm] + 0.564934 C18:1 chain [cytoplasm]. cardiolipin (1-18:1, 2-16:1, 3-16:1, 4-18:1) [mitochondrial membrane] SLIME rxn, no gene assigned. NOTES: pseudo-reaction part of the SLIMEr formalism (PR #112); units in mg/gDWh
- cardiolipin (1-16:0, 2-18:1, 3-16:0, 4-16:1) [mitochondrial membrane] → 1.37991 cardiolipin backbone [mitochondrial membrane] + 0.512858 C16:0 chain [cytoplasm] + 0.254413 C16:1 chain [cytoplasm] + 0.282467 C18:1 chain [cytoplasm]. cardiolipin (1-16:0, 2-18:1, 3-16:0, 4-16:1) [mitochondrial membrane] SLIME rxn, no gene assigned. NOTES: pseudo-reaction part of the SLIMEr formalism (PR #112); units in mg/gDWh
- cardiolipin (1-16:0, 2-18:1, 3-16:1, 4-16:1) [mitochondrial membrane] → 1.37587 cardiolipin backbone [mitochondrial membrane] + 0.256429 C16:0 chain [cytoplasm] + 0.508826 C16:1 chain [cytoplasm] + 0.282467 C18:1 chain [cytoplasm]. cardiolipin (1-16:0, 2-18:1, 3-16:1, 4-16:1) [mitochondrial membrane] SLIME rxn, no gene assigned. NOTES: pseudo-reaction part of the SLIMEr formalism (PR #112); units in mg/gDWh
- cardiolipin (1-16:0, 2-18:1, 3-18:0, 4-16:1) [mitochondrial membrane] → 1.40796 cardiolipin backbone [mitochondrial membrane] + 0.256429 C16:0 chain [cytoplasm] + 0.254413 C16:1 chain [cytoplasm] + 0.284483 C18:0 chain [cytoplasm] + 0.282467 C18:1 chain [cytoplasm]. cardiolipin (1-16:0, 2-18:1, 3-18:0, 4-16:1) [mitochondrial membrane] SLIME rxn, no gene assigned. NOTES: pseudo-reaction part of the SLIMEr formalism (PR #112); units in mg/gDWh
- cardiolipin (1-16:0, 2-18:1, 3-18:1, 4-16:1) [mitochondrial membrane] → 1.40393 cardiolipin backbone [mitochondrial membrane] + 0.256429 C16:0 chain [cytoplasm] + 0.254413 C16:1 chain [cytoplasm] + 0.564934 C18:1 chain [cytoplasm]. cardiolipin (1-16:0, 2-18:1, 3-18:1, 4-16:1) [mitochondrial membrane] SLIME rxn, no gene assigned. NOTES: pseudo-reaction part of the SLIMEr formalism (PR #112); units in mg/gDWh
- cardiolipin (1-16:0, 2-18:1, 3-16:0, 4-18:1) [mitochondrial membrane] → 1.40796 cardiolipin backbone [mitochondrial membrane] + 0.512858 C16:0 chain [cytoplasm] + 0.564934 C18:1 chain [cytoplasm]. cardiolipin (1-16:0, 2-18:1, 3-16:0, 4-18:1) [mitochondrial membrane] SLIME rxn, no gene assigned. NOTES: pseudo-reaction part of the SLIMEr formalism (PR #112); units in mg/gDWh